Organism: Chlamydomonas reinhardtii
Source: MapMan bin assignment (MapMan 3, JGI v5.5)

Gluco-, galacto- mannosidases" (2):
- CHLRE_17g724600v5 (uncharacterized protein)
- CHLRE_17g724700v5 (uncharacterized protein)

MapMan bin: "cell > cell death > plants;protein > targeting > chloroplast;misc > other Ferredoxins and Rieske domain;misc
Parent bin: cell > cell death > plants;protein > targeting > chloroplast;misc
Child terms with annotated genes: "cell > cell death > plants;protein > targeting > chloroplast;misc > other Ferredoxins and Rieske domain;misc > gluco-, galacto- and mannosidases" (2)
